MapMan bin: Enzyme classification > EC_3 hydrolases > EC_3.6 hydrolase acting on acid anhydride
Species: Setaria viridis
Database: MapMan bin assignment (PLAZA 5.0)
Identifier: 50.3.6
Parent bin: Enzyme classification > EC_3 hydrolases

Genes assigned to this bin (27):
LOC117833785 LOC117860064 LOC117838228 LOC117833786 LOC117857186 LOC117853092 LOC117862725 LOC117836032 LOC117853037 LOC117846620 LOC117848857 LOC117853747 Sevir.5G311400 LOC117851648 LOC117845404 LOC117837958 LOC117834736 LOC117851764 LOC117856890 LOC117862990 LOC117854483 LOC117857837 LOC117850644 LOC117836692 LOC117862909
LOC117865831 LOC117841595
